A KEGG organism pathway
Organism: Sporosarcina trichiuri (Prokaryotes > Bacteria > Bacilli > Sporosarcina)
Projected from a reference pathway through KEGG orthologs, so not all of it need apply to this organism.
Only part of this genome's gene assignments is listed here.

## Reactions
* Glycerol => sn-Glycerol 3-phosphate. ATP + Glycerol <=> ADP + sn-Glycerol 3-phosphate (R00847, EC 2.7.1.30). Catalysed by glycerol kinase: glpK (QWT68_09030), glpK (QWT68_09900).
* Acyl phosphate + sn-Glycerol 3-phosphate => 1-Acyl-sn-glycerol 3-phosphate. Acyl phosphate + sn-Glycerol 3-phosphate <=> 1-Acyl-sn-glycerol 3-phosphate + Orthophosphate (R12241, EC 2.3.1.275). Catalysed by acyl phosphate:glycerol-3-phosphate acyltransferase: plsY (QWT68_04945).
* Diglucosyldiacylglycerol => Glycerophosphoglycoglycerolipid. Phosphatidylglycerol + Diglucosyldiacylglycerol <=> 1,2-Diacyl-sn-glycerol + Glycerophosphoglycoglycerolipid (R05081, EC 2.7.8.20). Catalysed by lipoteichoic acid synthase: QWT68_05635.
* alpha-Kojibiosyldiacylglycerol => Glycerophosphoglycoglycerolipid. Phosphatidylglycerol + alpha-Kojibiosyldiacylglycerol <=> 1,2-Diacyl-sn-glycerol + Glycerophosphoglycoglycerolipid (R10849, EC 2.7.8.20). Catalysed by lipoteichoic acid synthase: QWT68_05635.
* D-Glycerate => 2-Phospho-D-glycerate. D-Glycerate + ATP <=> 2-Phospho-D-glycerate + ADP (R08572, EC 2.7.1.165). Catalysed by glycerate 2-kinase: QWT68_12535.
* Acyl-[acyl-carrier protein] => Acyl phosphate. Acyl-[acyl-carrier protein] + Orthophosphate <=> Acyl phosphate + Acyl-carrier protein (R12240, EC 2.3.1.274). Catalysed by phosphate acyltransferase: plsX (QWT68_07235).

This pathway is Glycerolipid metabolism - Sporosarcina trichiuri.
KEGG pathway strb00561
Class: Metabolism > Lipid metabolism
